Heme O biosynthesis in Brunnivagina elsteri CCALA 953

Class: Porphyrin-containing compound metabolism. Proteins placed by automatic annotation (unreviewed entries).

Sub-pathway: heme O from protoheme
Step 1 of 1: heme o synthase (EC 2.5.1.141). Genes: ctaB (CK510_00100, A0A2A2TQM7)
  heme b + (2E,6E)-farnesyl diphosphate + H2O = Fe(II)-heme o + diphosphate [RHEA:28070]
